Transport in Neosynechococcus sphagnicola sy1 CAUP A 1101
Subsystem of EMBL GEMs Neosynechococcus sphagnicola sy1 CAUP A 1101, a genome-scale metabolic model of Neosynechococcus sphagnicola sy1 CAUP A 1101. It holds 53 reactions and 13 genes.
The model file names no subsystems; reactions are grouped by the subsystem or pathway that their identifiers have in BiGG, VMH, KEGG or MetaCyc, so a group may be only a fragment of its pathway.

1. 3  AMP transport inout via proton symport (3AMPt6)
   3'-AMP [extracellular space] + H+ [extracellular space] ⇌ H+ [cytosol] + 3'-AMP [cytosol]

2. 3  CMP transport in via proton symport (3CMPt6)
   3'-cmp [extracellular space] + H+ [extracellular space] ⇌ H+ [cytosol] + 3'-cmp [cytosol]

3. 4-hydroxy-L-threonine transport (4HTHRtex)
   4-Hydroxy-L-threonine [extracellular space] ⇌ 4-Hydroxy-L-threonine [periplasm]

4. 4 aminobenzoate extracellular to cytosol (ABZtex)
   4-Aminobenzoate [extracellular space] ⇌ 4-Aminobenzoate [cytosol]

5. L asparagine reversible transport via proton symport (ASNt2r)
   L-Asparagine [extracellular space] + H+ [extracellular space] ⇌ L-Asparagine [cytosol] + H+ [cytosol]

6. Calcium efflux  via ABC system (CA2abc1), EC 3.6.3, 3.6.3.8
   ATP [cytosol] + Calcium [cytosol] + H2O [cytosol] → ADP [cytosol] + H+ [cytosol] + Phosphate [cytosol] + Calcium [extracellular space]
   Genes: WP_036531426.1

7. Calcium transport inout via proton antiporter (CAt4)
   Calcium [cytosol] + H+ [extracellular space] ⇌ H+ [cytosol] + Calcium [extracellular space]
   Genes: WP_036530196.1

8. Cadmium transport out via ABC system (CD2abc1), EC 3.6.3.46
   ATP [cytosol] + Cadmium [cytosol] + H2O [cytosol] → ADP [cytosol] + H+ [cytosol] + Phosphate [cytosol] + Cadmium [extracellular space]
   Genes: WP_081980777.1

9. Cadminum transport out via antiport (CD2t4)
   Cadmium [cytosol] + H+ [extracellular space] + Potassium [extracellular space] → H+ [cytosol] + Potassium [cytosol] + Cadmium [extracellular space]
   Genes: WP_036533589.1

10. Chloride transport via proton antiport (2:1) (periplasm) (CLt3r_2)
   H+ [cytosol] + 2 Chloride [extracellular space] ⇌ 2 Chloride [cytosol] + H+ [extracellular space]

11. Copper export via ATPase (Cut1), EC 3.6.3.4
   ATP [cytosol] + Cu2+ [cytosol] + H2O [cytosol] → ADP [cytosol] + H+ [cytosol] + Phosphate [cytosol] + Cu2+ [extracellular space]
   Genes: WP_081980777.1 or WP_081980822.1

12. Dodecanoate transport via proton symport (DDCAt2pp)
   Dodecanoate (n-C12:0) [periplasm] + H+ [periplasm] → Dodecanoate (n-C12:0) [cytosol] + H+ [cytosol]

13. Dihydroxyacetone transport via facilitated diffusion (DHAt)
   Dihydroxyacetone [extracellular space] ⇌ Dihydroxyacetone [cytosol]

14. Ferric iron uptake, plasma membrane (FE3t)
   Fe3+ [extracellular space] → Fe3+ [cytosol]

15. Folate transport via proton simport (FOLt)
   H+ [extracellular space] + Folate [extracellular space] ⇌ H+ [cytosol] + Folate [cytosol]

16. D-fructose transport via PEP:Pyr PTS (FRUpts)
   Phosphoenolpyruvate [cytosol] + D-Fructose [extracellular space] → D-Fructose 1-phosphate [cytosol] + Pyruvate [cytosol]

17. Fumarate reversible transport via symport (FUMt2r)
   Fumarate [extracellular space] + H+ [extracellular space] ⇌ Fumarate [cytosol] + H+ [cytosol]

18. Galactitol transport via PEP:Pyr PTS (GALTpts)
   Phosphoenolpyruvate [cytosol] + Galactitol [extracellular space] → Galactitol 1-phosphate [cytosol] + Pyruvate [cytosol]

19. D-glucuronate transport via proton symport, reversible (GLCURt2r)
   D-Glucuronate [extracellular space] + H+ [extracellular space] ⇌ D-Glucuronate [cytosol] + H+ [cytosol]

20. Glycine betaine transport via proton symport, reversible (GLYBt2r)
   Glycine betaine [extracellular space] + H+ [extracellular space] ⇌ Glycine betaine [cytosol] + H+ [cytosol]

21. GMP transport inout via proton symport (GMPt6)
   GMP [extracellular space] + H+ [extracellular space] ⇌ GMP [cytosol] + H+ [cytosol]

22. Hexadecanoate transport via proton symport (HDCAt2pp)
   H+ [periplasm] + Hexadecanoate (n-C16:0) [periplasm] → H+ [cytosol] + Hexadecanoate (n-C16:0) [cytosol]
   Genes: WP_072016398.1

23. L histidine reversible transport via proton symport (HISt2r)
   H+ [extracellular space] + L-Histidine [extracellular space] ⇌ H+ [cytosol] + L-Histidine [cytosol]

24. Ydroxyphenylacetate transport in via proton symporter (HPACt2r)
   H+ [extracellular space] + 4-Hydroxyphenylacetate [extracellular space] ⇌ H+ [cytosol] + 4-Hydroxyphenylacetate [cytosol]

25. Inositol transport in via proton symport (INSTt2)
   H+ [extracellular space] + Myo-Inositol [extracellular space] ⇌ H+ [cytosol] + Myo-Inositol [cytosol]

26. L leucine reversible transport via proton symport (LEUt2r)
   H+ [extracellular space] + L-Leucine [extracellular space] ⇌ H+ [cytosol] + L-Leucine [cytosol]

27. Maltose transport via ABC system (MALTabc), EC 3.6.3.19
   ATP [cytosol] + H2O [cytosol] + Maltose [extracellular space] → ADP [cytosol] + H+ [cytosol] + Maltose [cytosol] + Phosphate [cytosol]

28. MAN1P transport inout via proton symport (MAN1Pt6)
   H+ [extracellular space] + D-Mannose 1-phosphate [extracellular space] ⇌ H+ [cytosol] + D-Mannose 1-phosphate [cytosol]

29. L methionine S oxide transport via ABC system (METSabc)
   ATP [cytosol] + H2O [cytosol] + L Methionine S oxide [extracellular space] → ADP [cytosol] + H+ [cytosol] + Phosphate [cytosol] + L Methionine S oxide [cytosol]

30. Magnesium transport via ABC system (MG2abc), EC 3.6.3.2
   ATP [cytosol] + H2O [cytosol] + Magnesium [extracellular space] → ADP [cytosol] + H+ [cytosol] + Magnesium [cytosol] + Phosphate [cytosol]
   Genes: WP_036531488.1

31. Magnesium transport in/out via permease (no H+) (MGt5)
   Magnesium [extracellular space] → Magnesium [cytosol]
   Genes: WP_036534463.1 or WP_036535419.1

32. Manganese transport in via proton symport (MNt2)
   H+ [extracellular space] + Mn2+ [extracellular space] → H+ [cytosol] + Mn2+ [cytosol]

33. Ammonia ireversible transport (periplasm) (NH4tpp_1)
   H+ [periplasm] + Ammonium [periplasm] → H+ [cytosol] + Ammonium [cytosol]
   Genes: WP_036530249.1

34. Nitrite transport in via proton symport, reversible (NO2t2r)
   H+ [extracellular space] + Nitrite [extracellular space] ⇌ H+ [cytosol] + Nitrite [cytosol]

35. Octadecanoate transport via proton symport (OCDCAt2)
   H+ [extracellular space] + Octadecanoate (n-C18:0) [extracellular space] → H+ [cytosol] + Octadecanoate (n-C18:0) [cytosol]

36. Octadecanoate transport via proton symport (OCDCAt2pp)
   H+ [periplasm] + Octadecanoate (n-C18:0) [periplasm] → H+ [cytosol] + Octadecanoate (n-C18:0) [cytosol]

37. Octadecenoate transport via proton symport (OCDCEAt2pp)
   H+ [periplasm] + Octadecenoate (n-C18:1) [periplasm] → H+ [cytosol] + Octadecenoate (n-C18:1) [cytosol]

38. L phenylalanine reversible transport via proton symport (PHEt2r)
   H+ [extracellular space] + L-Phenylalanine [extracellular space] ⇌ H+ [cytosol] + L-Phenylalanine [cytosol]

39. Phosphate transport in/out via three Na+ symporter (PIt7)
   3 Sodium [extracellular space] + Phosphate [extracellular space] → 3 Sodium [cytosol] + Phosphate [cytosol]

40. Diphosphate transport in via ABC system (PPIabc)
   ATP [cytosol] + H2O [cytosol] + Diphosphate [extracellular space] → ADP [cytosol] + H+ [cytosol] + Phosphate [cytosol] + Diphosphate [cytosol]

41. D ribose transport out via ABC system (RIBabc1)
   ATP [cytosol] + H2O [cytosol] + D-Ribose [cytosol] → ADP [cytosol] + H+ [cytosol] + Phosphate [cytosol] + D-Ribose [extracellular space]

42. SKMt2
   H+ [extracellular space] + Shikimate [extracellular space] ⇌ H+ [cytosol] + Shikimate [cytosol]

43. Spermidine transport via ABC system (SPMDabc), EC 3.6.3.31
   ATP [cytosol] + H2O [cytosol] + Spermidine [extracellular space] → ADP [cytosol] + H+ [cytosol] + Phosphate [cytosol] + Spermidine [cytosol]

44. Sulfur diffusion (St)
   Sulfur [extracellular space] ⇌ Sulfur [cytosol]
   Genes: none (spontaneous)

45. Thiamine transport via ABC system (THMabc)
   ATP [cytosol] + H2O [cytosol] + Thiamin [extracellular space] → ADP [cytosol] + H+ [cytosol] + Phosphate [cytosol] + Thiamin [cytosol]

46. L tryptophan reversible transport via proton symport (TRPt2r)
   H+ [extracellular space] + L-Tryptophan [extracellular space] ⇌ H+ [cytosol] + L-Tryptophan [cytosol]

47. Tetradecanoate transport via proton symport (TTDCAt2pp)
   H+ [periplasm] + Tetradecanoate (n-C14:0) [periplasm] → H+ [cytosol] + Tetradecanoate (n-C14:0) [cytosol]

48. Trithionate transport (TTONtex)
   Trithionate [extracellular space] → Trithionate [periplasm]

49. L tyrosine reversible transport via proton symport (TYRt2r)
   H+ [extracellular space] + L-Tyrosine [extracellular space] ⇌ H+ [cytosol] + L-Tyrosine [cytosol]

50. Cobalt transport via ABC system (COabc)
   ATP [cytosol] + H2O [cytosol] + Co2+ [extracellular space] → ADP [cytosol] + Co2+ [cytosol] + H+ [cytosol] + Phosphate [cytosol]
   Genes: WP_036532536.1 and WP_036534039.1 and WP_036536207.1

51. Cobalt (Co+2) transport via diffusion (extracellular to cytoplasm) (COBALTt5)
   Co2+ [cytosol] ⇌ Co2+ [extracellular space]
   Genes: WP_036535419.1

52. Zinc transport out via antiport (ZN2t4)
   Zinc [cytosol] + H+ [extracellular space] + Potassium [extracellular space] → H+ [cytosol] + Potassium [cytosol] + Zinc [extracellular space]
   Genes: WP_036533589.1

53. Zinc transport via ABC system (ZNabc), EC 3.6.3.5
   ATP [cytosol] + H2O [cytosol] + Zinc [extracellular space] → ADP [cytosol] + H+ [cytosol] + Phosphate [cytosol] + Zinc [cytosol]